Gut microbiome atlas model msp_1302: Nicotinate and nicotinamide metabolism
Organism: unclassified Clostridiales 5 (metagenomic species pangenome msp_1302)
13 reactions.
The model file names no subsystems; reactions are grouped by the subsystem or pathway that their identifiers have in BiGG, VMH, KEGG or MetaCyc, so a group may be only a fragment of its pathway.

- ATP + NAD => NADP + ADP in the cytosol. ATP:NAD+ 2'-phosphotransferase (EC 2.7.1.23), no gene assigned.
- ATP + Nicotinamide ribonucleotide <=> NAD + PPi in the cytosol. ATP:nicotinamide-nucleotide adenylyltransferase (EC 2.7.7.1, 2.7.7.18), no gene assigned.
- O2 + L-Aspartate => H2O2 + H+ + Iminoaspartate in the cytosol. L-aspartate oxidase (EC 1.4.3.16), no gene assigned.
- Glycerone-phosphate + Iminoaspartate => 2 H2O + Phosphate + H+ + Quinolinate in the cytosol. quinolinate synthase (EC 2.5.1.72), no gene assigned.
- NADPH + H+ + 6-Hydroxynicotinate => H2O + NADP + Niacin in the cytosol. nicotinate:NADP+ 6-oxidoreductase (hydroxylating) (EC 1.17.1.5), no gene assigned.
- PPi + Nicotinate ribonucleotide <=> H+ + PRPP + Niacin in the cytosol. Nicotinate D-ribonucleotide:pyrophosphate phosphoribosyltransferase (EC 2.4.2.11), no gene assigned.
- Phosphate + Nicotinate D-ribonucleoside <=> Niacin + Ribose 1-phosphate in the cytosol. Nicotinate D-ribonucleoside:orthophosphate ribosyltransferase (EC 2.4.2.1), no gene assigned.
- Phosphate + N-Ribosylnicotinamide <=> Nicotinamide + Ribose 1-phosphate in the cytosol. N-Ribosylnicotinamide:orthophosphate ribosyltransferase (EC 2.4.2.1), no gene assigned.
- H2O + Nicotinamide ribonucleotide => Phosphate + H+ + N-Ribosylnicotinamide in the cytosol. Nicotinamide ribonucleotide phosphohydrolase (EC 3.1.3.5), no gene assigned.
- H2O + N-Ribosylnicotinamide => H+ + D-Ribose + Nicotinamide in the cytosol. N-Ribosylnicotinamide ribohydrolase (EC 3.2.2.1), no gene assigned.
- ATP + Nicotinate ribonucleotide <=> PPi + Deamido-NAD in the cytosol. ATP:nicotinamide-nucleotide adenylyltransferase (EC 2.7.7.1, 2.7.7.18), no gene assigned.
- H2O + ATP + L-Glutamine + Deamido-NAD => NAD + PPi + AMP + L-Glutamate in the cytosol. Deamido-NAD+:L-glutamine amido-ligase (AMP-forming) (EC 6.3.5.1), no gene assigned.
- H2O + Nicotinate ribonucleotide => Phosphate + H+ + Nicotinate D-ribonucleoside in the cytosol. Nicotinate D-ribonucleotide phosphohydrolase (EC 3.1.3.5), no gene assigned.